Organism: Miscanthus sinensis
Source: MapMan bin assignment (PLAZA 5.0)

Genes assigned to this bin (2):
- Misin05G230800
- Misin06G203800

MapMan bin: Multi-process regulation > UPR (Unfolded Protein Response) signalling > S1P/S2P-bZIP17/28 pathway > transcription factor protease (S2P)
Identifier: 27.11.2.2
Parent bin: Multi-process regulation > UPR (Unfolded Protein Response) signalling > S1P/S2P-bZIP17/28 pathway
